# RNA biosynthesis > organelle machinery

Organism: Zea mays
Source: MapMan bin assignment (MapMan store resource 537)

RNA biosynthesis > organelle machinery > RNA polymerase activities (46):
- grmzm5g877454
- grmzm5g879235
- grmzm5g892247
- grmzm5g899366
- LOC100272347l (uncharacterized LOC100272347)
- LOC100273331 (Protein PLASTID TRANSCRIPTIONALLY ACTIVE 7)
- LOC100273953 (plastid transcriptionally active 6)
- LOC100275546 (plastid transcriptionally active chromosome 12-like protein)
- LOC100276194 (uncharacterized LOC100276194)
- LOC100277516 (plastid transcriptionally active 18)
- LOC100278261 (Protein OSB2 chloroplastic)
- LOC100278908 (plastid redox insensitive2)
- LOC100279779 (plastid transcriptionally active14)
- LOC100281154 (peptidoglycan binding domain containing protein)
- LOC100281184 (uncharacterized LOC100281184)
- LOC100282002 (uncharacterized LOC100282002)
- LOC100282874 (uncharacterized LOC100282874)
- LOC100284988 (transcription termination factor nusG family protein)
- LOC100382312 (Protein PLASTID TRANSCRIPTIONALLY ACTIVE 10)
- LOC100383193 (Protein plastid transcriptionally active 16 chloroplastic)
- LOC101027256 (uncharacterized LOC101027256)
- LOC103627865 (P-loop guanosine triphosphatase YjiA)
- LOC103633614 (pentatricopeptide repeat-containing protein At1g74850, chloroplastic-like)
- LOC103643502 (uncharacterized LOC103643502)
- LOC103643674 (fructokinase-like 2, chloroplastic)
- LOC103652437 (DNA-directed RNA polymerase 3B, chloroplastic)
- LOC103652617 (DNA-directed RNA polymerase 3, chloroplastic)
- LOC109943087 (DNA-directed RNA polymerase 3B, chloroplastic)
- LOC541775 (RNA polymerase T phage-like 1)
- LOC541776 (RNA polymerase 2)
- MURE (UDP-N-acetylmuramoyl-L-alanyl-D-glutamate--2,6-diaminopimelate ligase MurE homolog, chloroplastic)
- rpoA (RNA polymerase alpha subunit)
- rpoB (RNA polymerase beta subunit)
- rpoC1 (RNA polymerase beta' subunit)
- rpoC2 (RNA polymerase beta'' subunit)
- Zm00001d000270
- Zm00001d007570
- Zm00001d010261
- Zm00001d014049
- Zm00001d021198
- Zm00001d026323
- Zm00001d030829
- Zm00001d034215
- Zm00001d035375
- Zm00001d036307
- Zm00001d045595

RNA biosynthesis > organelle machinery > transcriptional regulation (36):
LOC542081, LOC100276908, LOC100283286, LOC103630810, LOC100193811, Zm00001d011574, LOC103635234, LOC100272501, LOC542484, LOC103644366, LOC103627747, LOC100275501, LOC100281476, LOC541717, LOC100286156, LOC100217134, LOC100285943, LOC100383444, LOC541692, LOC541716, LOC100285805, LOC100193389, Zm00001d049743, LOC100284609, LOC100194019,
LOC100279611, LOC100285792, LOC100279410, LOC541691, LOC100191160, LOC100285204, LOC100284573, Zm00001d018123, LOC100284682, LOC100273894, Zm00001d046753

Identifier: 15.6
Parent bin: RNA biosynthesis
Child terms with annotated genes: RNA biosynthesis > organelle machinery > RNA polymerase activities (46); RNA biosynthesis > organelle machinery > transcriptional regulation (36)
